Isopentenyl diphosphate biosynthesis via DXP pathway in Pseudomonas oryzae

Class: Isoprenoid biosynthesis. Proteins placed by automatic annotation (unreviewed entries).

Sub-pathway: isopentenyl diphosphate from 1-deoxy-D-xylulose 5-phosphate
Step 1 of 6: 1-deoxy-D-xylulose-5-phosphate reductoisomerase (EC 1.1.1.267). Genes: dxr (SAMN05216221_2076, A0A1H1T670)
  2-C-methyl-D-erythritol 4-phosphate + NADP(+) = 1-deoxy-D-xylulose 5-phosphate + NADPH + H(+) [RHEA:13717]
Step 2 of 6: 2-C-methyl-D-erythritol 4-phosphate cytidylyltransferase (EC 2.7.7.60). Genes: ispD (SAMN05216221_2060, A0A1H1T5H8)
  2-C-methyl-D-erythritol 4-phosphate + CTP + H(+) = 4-CDP-2-C-methyl-D-erythritol + diphosphate [RHEA:13429]
Step 3 of 6: 4-(cytidine 5'-diphospho)-2-C-methyl-D-erythritol kinase (EC 2.7.1.148). Genes: ispE (SAMN05216221_4083, A0A1H1Z4K6)
  4-CDP-2-C-methyl-D-erythritol + ATP = 4-CDP-2-C-methyl-D-erythritol 2-phosphate + ADP + H(+) [RHEA:18437]
Step 4 of 6: 2-C-methyl-D-erythritol 2,4-cyclodiphosphate synthase (EC 4.6.1.12). Genes: ispF (SAMN05216221_2033, A0A1H1T079)
  4-CDP-2-C-methyl-D-erythritol 2-phosphate = 2-C-methyl-D-erythritol 2,4-cyclic diphosphate + CMP [RHEA:23864]
Step 5 of 6: (E)-4-hydroxy-3-methylbut-2-enyl-diphosphate synthase (flavodoxin) (EC 1.17.7.3). Genes: ispG (SAMN05216221_0054, A0A1H1LAL1)
  (2E)-4-hydroxy-3-methylbut-2-enyl diphosphate + oxidized [flavodoxin] + H2O + 2 H(+) = 2-C-methyl-D-erythritol 2,4-cyclic diphosphate + reduced [flavodoxin] [RHEA:43604]
Step 6 of 6: 4-hydroxy-3-methylbut-2-enyl diphosphate reductase (EC 1.17.7.4). Genes: ispH (SAMN05216221_2719, A0A1H1VB53)
  dimethylallyl diphosphate + 2 oxidized [2Fe-2S]-[ferredoxin] + H2O = (2E)-4-hydroxy-3-methylbut-2-enyl diphosphate + 2 reduced [2Fe-2S]-[ferredoxin] + 2 H(+) [RHEA:24825]
  isopentenyl diphosphate + 2 oxidized [2Fe-2S]-[ferredoxin] + H2O = (2E)-4-hydroxy-3-methylbut-2-enyl diphosphate + 2 reduced [2Fe-2S]-[ferredoxin] + 2 H(+) [RHEA:24488]
